One carbon pool by folate - Peribacillus simplex
KEGG pathway bsj00670
Organism: Peribacillus simplex (Prokaryotes > Bacteria > Bacilli > Peribacillus)
The steps and any description are KEGG's general ones. This genome's genes are matched to them by orthology.
Class: Metabolism > Metabolism of cofactors and vitamins

C1-unit interconversion, prokaryotes (module M00140, partly present):
1) Tetrahydrofolate <=> 5,10-Methylenetetrahydrofolate. 5,10-Methylenetetrahydrofolate + Glycine + H2O <=> Tetrahydrofolate + L-Serine (R00945, EC 2.1.2.1). Catalysed by glycine hydroxymethyltransferase: UP17_24200, glyA (UP17_11865).
2) 5,10-Methylenetetrahydrofolate <=> 5,10-Methenyltetrahydrofolate. 5,10-Methylenetetrahydrofolate + NADP+ <=> 5,10-Methenyltetrahydrofolate + NADPH (R01220, EC 1.5.1.5). Catalysed by methylenetetrahydrofolate dehydrogenase (NADP+) / methenyltetrahydrofolate cyclohydrolase: UP17_16090.
3) 5,10-Methenyltetrahydrofolate <=> 10-Formyltetrahydrofolate. 5,10-Methenyltetrahydrofolate + H2O <=> 10-Formyltetrahydrofolate + H+ (R01655, EC 3.5.4.9). Catalysed by methylenetetrahydrofolate dehydrogenase (NADP+) / methenyltetrahydrofolate cyclohydrolase: UP17_16090.
4) 10-Formyltetrahydrofolate <=> Tetrahydrofolate. Reaction R00943. No gene is listed for this step.

Further reactions:
  5-Methyltetrahydrofolate <=> Tetrahydrofolate. 5-Methyltetrahydrofolate + L-Homocysteine <=> Tetrahydrofolate + L-Methionine (R00946, EC 2.1.1.13). Catalysed by 5-methyltetrahydrofolate--homocysteine methyltransferase: UP17_14005; methionine synthase / methylenetetrahydrofolate reductase (NADH): UP17_14010.
  Tetrahydrofolate <=> 5,10-Methylenetetrahydrofolate. [Protein]-S8-aminomethyldihydrolipoyllysine + Tetrahydrofolate <=> Dihydrolipoylprotein + 5,10-Methylenetetrahydrofolate + Ammonia (R04125, EC 2.1.2.10). Catalysed by glycine cleavage system T protein (aminomethyltransferase): UP17_16225, UP17_11870.
  5,10-Methylenetetrahydrofolate <=> Dihydrofolate. dUMP + 5,10-Methylenetetrahydrofolate <=> Dihydrofolate + dTMP (R02101, EC 2.1.1.45). Catalysed by thymidylate synthase: UP17_14370.
  Dihydrofolate <=> Tetrahydrofolate. Tetrahydrofolate + NAD+ <=> Dihydrofolate + NADH + H+ (R00936, EC 1.5.1.3). Catalysed by dihydrofolate reductase: UP17_14365.
  Dihydrofolate <=> Tetrahydrofolate. Tetrahydrofolate + NADP+ <=> Dihydrofolate + NADPH + H+ (R00939, EC 1.5.1.3). Catalysed by dihydrofolate reductase: UP17_14365.
  5,10-Methylenetetrahydrofolate => 5-Methyltetrahydrofolate. 5-Methyltetrahydrofolate + NAD+ <=> 5,10-Methylenetetrahydrofolate + NADH + H+ (R07168, EC 1.5.1.54). Catalysed by methionine synthase / methylenetetrahydrofolate reductase (NADH): UP17_14010.
  5,10-Methenyltetrahydrofolate => Folinic acid. Folinic acid <=> 5,10-Methenyltetrahydrofolate + H2O (R02300, EC 2.1.2.10). Catalysed by glycine cleavage system T protein (aminomethyltransferase): UP17_16225, UP17_11870.
  Folinic acid => 5,10-Methenyltetrahydrofolate. ATP + Folinic acid + H+ <=> ADP + Orthophosphate + 5,10-Methenyltetrahydrofolate (R02301, EC 6.3.3.2). Catalysed by 5-formyltetrahydrofolate cyclo-ligase: UP17_16480.
  5,10-Methenyltetrahydrofolate => Tetrahydrofolate. 5'-Phosphoribosylglycinamide + 5,10-Methenyltetrahydrofolate + H2O <=> 5'-Phosphoribosyl-N-formylglycinamide + Tetrahydrofolate (R04326, EC 2.1.2.2). Catalysed by phosphoribosylglycinamide formyltransferase 1: UP17_01995.
  10-Formyltetrahydrofolate => Tetrahydrofolate. 10-Formyltetrahydrofolate + H2O <=> Formate + Tetrahydrofolate (R00944, EC 3.5.1.10). Catalysed by formyltetrahydrofolate deformylase: UP17_11905, UP17_24685.
  10-Formyltetrahydrofolate => Tetrahydrofolate. L-Methionyl-tRNA + 10-Formyltetrahydrofolate <=> Tetrahydrofolate + N-Formylmethionyl-tRNA (R03940, EC 2.1.2.9). Catalysed by methionyl-tRNA formyltransferase: UP17_07515.
  10-Formyltetrahydrofolate <=> Tetrahydrofolate. 10-Formyltetrahydrofolate + 5'-Phosphoribosylglycinamide <=> Tetrahydrofolate + 5'-Phosphoribosyl-N-formylglycinamide (R04325, EC 2.1.2.2). Catalysed by phosphoribosylglycinamide formyltransferase 1: UP17_01995.
  10-Formyltetrahydrofolate <=> Tetrahydrofolate. 10-Formyltetrahydrofolate + 1-(5'-Phosphoribosyl)-5-amino-4-imidazolecarboxamide <=> Tetrahydrofolate + 1-(5'-Phosphoribosyl)-5-formamido-4-imidazolecarboxamide (R04560, EC 2.1.2.3). Catalysed by phosphoribosylaminoimidazolecarboxamide formyltransferase / IMP cyclohydrolase: purH (UP17_02000).
  Folate => Tetrahydrofolate. Tetrahydrofolate + 2 NAD+ <=> Folate + 2 NADH + 2 H+ (R00937, EC 1.5.1.3). Catalysed by dihydrofolate reductase: UP17_14365.
  Folate => Tetrahydrofolate. Tetrahydrofolate + 2 NADP+ <=> Folate + 2 NADPH + 2 H+ (R00940, EC 1.5.1.3). Catalysed by dihydrofolate reductase: UP17_14365.
  Folate <=> Dihydrofolate. Dihydrofolate + NAD+ <=> Folate + NADH + H+ (R02235, EC 1.5.1.3). Catalysed by dihydrofolate reductase: UP17_14365.
  Folate <=> Dihydrofolate. Dihydrofolate + NADP+ <=> Folate + NADPH + H+ (R02236, EC 1.5.1.3). Catalysed by dihydrofolate reductase: UP17_14365.

Modules complete in this genome:
  Tetrahydrofolate biosynthesis, GTP => THF (M00126)
  Glycine cleavage system (M00621)
